Organism: Flavobacterium profundi. Proteins placed by automatic annotation (unreviewed entries).

Sub-pathway: L-valine from pyruvate
Step 1 of 4: acetolactate synthase (EC 2.2.1.6). Genes: ilvN (GOQ30_08975, A0A6I4II39), ilvB (GOQ30_08970, A0A6I4ISM2)
  2 pyruvate + H(+) = (2S)-2-acetolactate + CO2 [RHEA:25249]
Step 3 of 4: dihydroxy-acid dehydratase (EC 4.2.1.9). Genes: ilvD (GOQ30_08965, A0A6I4ISB3)
  (2R)-2,3-dihydroxy-3-methylbutanoate = 3-methyl-2-oxobutanoate + H2O [RHEA:24809]
  (2R,3R)-2,3-dihydroxy-3-methylpentanoate = (S)-3-methyl-2-oxopentanoate + H2O [RHEA:27694]
Step 4 of 4: branched-chain-amino-acid transaminase (EC 2.6.1.42). Genes: GOQ30_12570 (A0A6I4IT03)
  L-leucine + 2-oxoglutarate = 4-methyl-2-oxopentanoate + L-glutamate [RHEA:18321]
  L-valine + 2-oxoglutarate = 3-methyl-2-oxobutanoate + L-glutamate [RHEA:24813]
  L-isoleucine + 2-oxoglutarate = (S)-3-methyl-2-oxopentanoate + L-glutamate [RHEA:24801]
Step 4 of 4: branched-chain-amino-acid transaminase (EC 2.6.1.42). Genes: ilvE (GOQ30_08960, A0A6I4IHZ5)
  L-valine + 2-oxoglutarate = 3-methyl-2-oxobutanoate + L-glutamate [RHEA:24813]
  L-leucine + 2-oxoglutarate = 4-methyl-2-oxopentanoate + L-glutamate [RHEA:18321]
  L-isoleucine + 2-oxoglutarate = (S)-3-methyl-2-oxopentanoate + L-glutamate [RHEA:24801]

Not placed at a step:
Other members. Genes: ilvC (GOQ30_08980, A0A6I4IL51)

Pathway: L-valine biosynthesis (amino-acid biosynthesis) in Flavobacterium profundi.
